A KEGG organism pathway
Organism: Rohdeia mirabilis Pla163
Projected from a reference pathway through KEGG orthologs, so not all of it need apply to this organism.
Only part of this genome's gene assignments is listed here.

## Reactions
* L-Methionine => S-Adenosyl-L-methionine. Orthophosphate + Diphosphate + S-Adenosyl-L-methionine <=> ATP + L-Methionine + H2O (R00177, EC 2.5.1.6). Catalysed by S-adenosylmethionine synthetase: metK (Pla163_22790).

The pathway described above: Biosynthesis of various plant secondary metabolites - Rohdeia mirabilis Pla163
KEGG pathway rmj00999
Class: Metabolism > Biosynthesis of other secondary metabolites
